XMP biosynthesis via de novo pathway in Nitratifractor salsuginis DSM 16511

Class: Purine metabolism. Proteins placed by automatic annotation (unreviewed entries).

Sub-pathway: XMP from IMP
Step 1 of 1: IMP dehydrogenase (EC 1.1.1.205). Genes: guaB (Nitsa_1549, E6X0E7)
  IMP + NAD(+) + H2O = XMP + NADH + H(+) [RHEA:11708]
